Thiamine biosynthesis in Faecalibaculum rodentium ALO17

Genome GCF_001564455.1 (Erysipelotrichia); 2 of 11 orthologous groups present.

- ThiI, Adenylyl- and sulfurtransferase ThiI (COG0301; EC 2.8.1.4): aalo17_RS08680 (WP_082743336.1, 430 aa)
- ThiN, Thiamine pyrophosphokinase (COG1564; EC 2.7.6.2): aalo17_RS05910 (WP_067556849.1, 205 aa)
Not found in this genome: ThiC (COG0422), ThiD (COG0351), ThiS (COG2104), ThiE (COG0352), ThiG (COG2022), ThiH (COG1060), ThiL (COG0611), ThiM (COG2145), ThiR (COG1992)
